Pyruvate metabolism in Kerstersia gyiorum CG1
Subsystem of EMBL GEMs Kerstersia gyiorum CG1, a genome-scale metabolic model of Kerstersia gyiorum CG1. It holds 12 reactions and 13 genes.
The model file names no subsystems; reactions are grouped by the subsystem or pathway that their identifiers have in BiGG, VMH, KEGG or MetaCyc, so a group may be only a fragment of its pathway.

1. Acetate kinase (ACKr), EC 2.7.2.15
   Acetate + ATP <=> Acetyl phosphate + ADP  (cytosol)
   Genes: ACEW7X_RS09930 or purT

2. Phosphotransacetylase (PTAr), EC 2.3.1.8
   Acetyl-CoA + Phosphate <=> Acetyl phosphate + CoA  (cytosol)
   Genes: ACEW7X_RS09935

3. Acetyl-CoA synthetase (ACS), EC 6.2.1.1
   Acetate + ATP + CoA => Acetyl-CoA + AMP + Diphosphate  (cytosol)
   Genes: WP_068371249.1

4. Acetaldehyde dehydrogenase (acetylating) (ACALD), EC 1.2.1.10
   Acetaldehyde + CoA + NAD+ <=> Acetyl-CoA + H+ + NADH  (cytosol)
   Genes: WP_068375135.1

5. Succinyl-CoA:acetate CoA transferase (SUCOAACTr), EC 2.8.3.18
   Acetate + Succinyl-CoA <=> Acetyl-CoA + Succinate  (cytosol)
   Genes: WP_068369776.1

6. Aldose reductase (acetol) (ALR3)
   Acetol + H+ + NADPH => (S)-Propane-1,2-diol + NADP+  (cytosol)

7. (S)-Malate:(acceptor) oxidoreductase (DMALRED), EC 1.1.5.4
   FAD + L-Malate => FADH2 + Oxaloacetate  (cytosol)
   Genes: WP_068369431.1

8. D-Lactaldehyde NAD+ oxidoreductase (glutathione-formylating) (LALDO)
   Reduced glutathione + D-Lactaldehyde + NAD+ <=> H+ + (R)-S-Lactoylglutathione + NADH  (cytosol)
   Genes: ACEW7X_RS02080

9. D-lactate dehydrogenase (LDH_D), EC 1.1.1.28
   D-Lactate + NAD+ <=> H+ + NADH + Pyruvate  (cytosol)
   Genes: WP_068375248.1

10. Pyruvate decarboxylase (PYRDC), EC 4.1.1.1
   H+ + Pyruvate => Acetaldehyde + CO2  (cytosol)
   Genes: ACEW7X_RS01750 or ACEW7X_RS08325

11. Alcohol dehydrogenase  reverse rxn  acetaldehyde   ethanol (ALCD2ir), EC 1.1.1.71
   Acetaldehyde + H+ + NADH => Ethanol + NAD+  (cytosol)
   Genes: adhP or WP_068371183.1

12. Alcohol dehydrogenase (ethanol) (ALCD2x), EC 1.1.1.71
   Ethanol + NAD+ <=> Acetaldehyde + H+ + NADH  (cytosol)
   Genes: adhP or ACEW7X_RS02080 or WP_068371183.1

Genes: WP_068375135.1, ACEW7X_RS09930, purT, WP_068371249.1, adhP, WP_068371183.1, ACEW7X_RS02080, WP_068369431.1, WP_068375248.1, ACEW7X_RS09935, ACEW7X_RS01750, ACEW7X_RS08325, WP_068369776.1